superpathway of geranylgeranyldiphosphate biosynthesis I (via mevalonate)

Organism: Solanum lycopersicum
Source: TomatoCyc table of 20230103 (computationally predicted pathway/genome database)

Reactions in order:
[trans, trans-farnesyl diphosphate biosynthesis]
1. prenyl diphosphate + 3-methylbut-3-en-1-yl diphosphate => geranyl diphosphate + diphosphate (EC 2.5.1.1; GPPSYN-RXN)
   enzyme: geranyl diphosphate synthase, encoded by Solyc02g085720.1, Solyc07g064660.1, Solyc08g023470.3, Solyc09g008920.3
2. geranyl diphosphate + 3-methylbut-3-en-1-yl diphosphate => (2E,6E)-farnesyl diphosphate + diphosphate (EC 2.5.1.10; FPPSYN-RXN)
   enzyme: farnesyl diphosphate synthase, encoded by LeFPS1 (SGN-U313326), Solyc02g085720.1, Solyc09g008920.3, Solyc10g005820.3, Solyc10g005840.4, Solyc12g015860.2
[geranylgeranyl diphosphate biosynthesis]
3. (2E,6E)-farnesyl diphosphate + 3-methylbut-3-en-1-yl diphosphate => geranylgeranyl diphosphate + diphosphate (EC 2.5.1.29; FARNESYLTRANSTRANSFERASE-RXN)
   enzyme: geranylgeranyl diphosphate synthase, encoded by Solyc02g085700.1, Solyc02g085710.4, Solyc02g085720.1, Solyc04g079960.1, Solyc07g061990.3, Solyc09g008920.3, Solyc11g011240.1
[mevalonate pathway I (eukaryotes and bacteria)]
4. 2 acetyl-CoA <=> acetoacetyl-CoA + coenzyme A (EC 2.3.1.16, 2.3.1.9; ACETYL-COA-ACETYLTRANSFER-RXN)
   enzyme: acetyl-CoA acetyltransferase, encoded by Solyc04g015100.3, Solyc05g017760.4, Solyc07g045350.4
5. acetoacetyl-CoA + H2O + acetyl-CoA => H+ + coenzyme A + (S)-3-hydroxy-3-methylglutaryl-CoA (EC 2.3.3.10; HYDROXYMETHYLGLUTARYL-COA-SYNTHASE-RXN)
   enzyme: hydroxymethyl glutaryl-CoA synthase, encoded by Solyc08g007790.3, Solyc08g080170.3, Solyc12g056450.2
6. 2 H+ + 2 NADPH + (S)-3-hydroxy-3-methylglutaryl-CoA <=> 2 NADP+ + coenzyme A + (R)-mevalonate (EC 1.1.1.34; 1.1.1.34-RXN)
   enzyme: hydroxymethylglutaryl-CoA reductase, encoded by Solyc02g038740.4, Solyc02g082260.3, Solyc03g032010.4, Solyc03g032020.5
7. (R)-mevalonate + ATP <=> H+ + (R)-5-phosphomevalonate + ADP (EC 2.7.1.36; MEVALONATE-KINASE-RXN)
   enzyme: mevalonate kinase, encoded by Solyc01g098840.3
8. (R)-5-phosphomevalonate + ATP <=> (R)-mevalonate diphosphate + ADP (EC 2.7.4.2; PHOSPHOMEVALONATE-KINASE-RXN)
   enzyme: phosphomevalonate kinase, encoded by Solyc06g066310.3, Solyc08g076140.3
9. (R)-mevalonate diphosphate + ATP => phosphate + CO2 + 3-methylbut-3-en-1-yl diphosphate + ADP (EC 4.1.1.33; DIPHOSPHOMEVALONTE-DECARBOXYLASE-RXN)
   enzyme: diphosphomevalonate decarboxylase, encoded by Solyc04g009650.5, Solyc11g007020.2
10. 3-methylbut-3-en-1-yl diphosphate <=> prenyl diphosphate (EC 5.3.3.2; IPPISOM-RXN)
   enzyme: isopentenyl-diphosphate Δ-isomerase, encoded by Solyc04g056390.3, Solyc05g055760.3, Solyc08g075390.4

Genes (31): Solyc02g085720, Solyc07g064660, GPS, GGPS, LeFPS1, Solyc10g005820, Solyc10g005840, FPPS1, Solyc02g085700, Solyc02g085710, GGPS2, SppS, Solyc11g011240, ACAT2, ACAT1, ACAT3, HMGS2, HMGS1, HMGS4, Solyc02g038740, HMGR, Solyc03g032010, Solyc03g032020, Solyc01g098840, PMK1, PMK2, MPPDC1, MDC, IDI1, IDI2, IDI3

Identifier: PWY-5910
Synonyms: GGPP biosynthesis
Pathway class: Diterpenoid Biosynthesis; Geranylgeranyl Diphosphate Biosynthesis
Sub-pathways: geranylgeranyl diphosphate biosynthesis; trans, trans-farnesyl diphosphate biosynthesis; mevalonate pathway I (eukaryotes and bacteria)
Linked pathways: geranylgeranyl diphosphate -> geranylgeranyl diphosphate + a protein that ends with a CaaL sequence => a geranylgeranylated protein that ends with a CaaL sequence + diphosphate -> geranylgeranyl diphosphate + a protein that ends with a CaaL sequence => a geranylgeranylated protein that ends with a CaaL sequence + diphosphate
Evidence in the reference record: computational

Summary (from the reference record of this pathway):
Geranylgeranyl diphosphate (also known as geranylgeranyl pyrophosphate, or GGPP) is a crucial compound involved in the biosynthesis of a number of classes of metabolites and geranylgeranyl diphosphate is also used in posttranslational modifications of proteins (geranylgeranylation) which is important for membrane adhesion as well as the function of some proteins [PMID 11500541, 16183844]. In Arabidopsis, GGPP can be made in the cytosol, via mevalonate (depicted in this pathway), or in the plastid, via MEP, (shown in superpathway of geranylgeranyl diphosphate biosynthesis II (via MEP)). The GGPP made in these different locations has different fates. In plants, cytosolic GGPP is mainly used in the geranylgeranylation of proteins [PMID 12427975]. The GGPP synthesized in the plastids is an intermediate in the biosynthesis of essentail compounds such as chlorophylls, carotenoids, tocopherols, plastoquinones, and gibberellins [PMID 12427975], as well as a variety of secondary metabolites. GGPP may be synthesized from (2E,6E)-farnesyl diphosphate either by dedicated enzymes, such as the farnesyltranstransferase of Saccharomyces cerevisiae S288C, or by the action of polyprenyl transferases such as the solanesyl diphosphate synthase from Rhodobacter capsulatus or octaprenyl diphosphate synthase from Escherichia coli K12. It should be noted that the building blocks for (2E,6E)-farnesyl diphosphate are synthesized in different organisms by different pathways. While most eukaryotes and some bacteria use the mevalonate pathway I, most bacteria, as well as green algae utilize the methylerythritol phosphate pathway I (as described in the two superpathways superpathway of geranylgeranyldiphosphate biosynthesis I (via mevalonate) and superpathway of geranylgeranyl diphosphate biosynthesis II (via MEP)).
